A KEGG organism pathway
Organism: Thalassotalea psychrophila (Prokaryotes > Bacteria > other Gammaproteobacteria > Thalassotalea)
Genes are placed on KEGG's reference pathway by orthology. The organism may not use every step.
Only part of this genome's gene assignments is listed here.

## Genes
RGQ13_12440: helix-hairpin-helix domain-containing protein [K01972; EC 6.5.1.2]
dnaB (RGQ13_16530): (GenBank) replicative DNA helicase [K02314; EC 5.6.2.3]
dnaG (RGQ13_03735): (GenBank) DNA primase [K02316; EC 2.7.7.101]
polA (RGQ13_00265): (GenBank) DNA polymerase I [K02335; EC 2.7.7.7]
dnaE (RGQ13_06895): (GenBank) DNA polymerase III subunit alpha [K02337; EC 2.7.7.7]
dnaN (RGQ13_00010): (GenBank) DNA polymerase III subunit beta [K02338; EC 2.7.7.7]
RGQ13_15920: DNA polymerase III subunit chi [K02339; EC 2.7.7.7]
holA (RGQ13_14090): (GenBank) DNA polymerase III subunit delta [K02340; EC 2.7.7.7]
RGQ13_11940: hypothetical protein [K02341; EC 2.7.7.7]
RGQ13_06000: 3'-5' exonuclease [K02342; EC 2.7.7.7]
dnaQ (RGQ13_07290): (GenBank) DNA polymerase III subunit epsilon [K02342; EC 2.7.7.7]
RGQ13_19715: exonuclease domain-containing protein [K02342; EC 2.7.7.7]
dnaX (RGQ13_05975): (GenBank) DNA polymerase III subunit gamma/tau [K02343; EC 2.7.7.7]
ssb (RGQ13_16345): single-strand DNA-binding protein [K03111]
RGQ13_03625: ribonuclease H family protein [K03469; EC 3.1.26.4]
rnhA (RGQ13_07285): (GenBank) ribonuclease HI [K03469; EC 3.1.26.4]
rnhB (RGQ13_06890): (GenBank) ribonuclease HII [K03470; EC 3.1.26.4]

This pathway is DNA replication - Thalassotalea psychrophila.
KEGG pathway tpsy03030
Class: Genetic Information Processing > Replication and repair

A complex network of interacting proteins and enzymes is required for DNA replication. Generally, DNA replication follows a multistep enzymatic pathway. At the DNA replication fork, a DNA helicase (DnaB or MCM complex) precedes the DNA synthetic machinery and unwinds the duplex parental DNA in cooperation with the SSB or RPA. On the leading strand, replication occurs continuously in a 5 to 3 direction, whereas on the lagging strand, DNA replication occurs discontinuously by synthesis and joining of short Okazaki fragments. In prokaryotes, the leading strand replication apparatus consists of a DNA polymerase (pol III core), a sliding clamp (beta), and a clamp loader (gamma delta complex). The DNA primase (DnaG) is needed to form RNA primers. Normally, during replication of the lagging-strand DNA template, an RNA primer is removed either by an RNase H or by the 5 to 3 exonuclease activity of DNA pol I, and the DNA ligase joins the Okazaki fragments. In eukaryotes, three DNA polymerases (alpha, delta, and epsilon) have been identified. DNA primase forms a permanent complex with DNA polymerase alpha. PCNA and RFC function as a clamp and a clamp loader. FEN 1 and RNase H1 remove the RNA from the Okazaki fragments and DNA ligase I joins the DNA.
